One subsystem of EMBL GEMs Azospirillum humicireducens SgZ 5, a genome-scale metabolic model of Azospirillum humicireducens SgZ 5: 21 reactions and 9 genes.
The model file names no subsystems; reactions are grouped by the subsystem or pathway that their identifiers have in BiGG, VMH, KEGG or MetaCyc, so a group may be only a fragment of its pathway.

reaction | equation | compartment | EC | gene rule | PMID
Ketogluconate transport via diffusion  extracellular to periplasm | 2-Dehydro-D-gluconate [extracellular space] <=> 2-Dehydro-D-gluconate [periplasm] | several | - | - | -
4-Hydroxybenzoate transport (extracellular) | 4-Hydroxybenzoate [extracellular space] <=> 4-Hydroxybenzoate [periplasm] | several | - | WP_063635287.1 | -
Cromate transport via diffusion (extracellular to periplasm) | Chromate [extracellular space] <=> Chromate [periplasm] | several | - | WP_063635287.1 | -
Fatty acid (dodecanoate) transport via facilitated irreversible diffusion (extracellular to periplasm) | Dodecanoate (n-C12:0) [extracellular space] => Dodecanoate (n-C12:0) [periplasm] | several | - | WP_063634103.1 | -
Fe-enterobactin transport via ton system (extracellular) | Fe-enterobactin [extracellular space] + H+ [periplasm] => H+ [cytosol] + Fe-enterobactin [periplasm] | several | - | - | -
Guanine transport via diffusion (extracellular to periplasm) | Guanine [extracellular space] <=> Guanine [periplasm] | several | - | WP_063635287.1 | -
Hexadecanoate transport via facilitated irreversible diffusion (extracellular to periplasm) | Hexadecanoate (n-C16:0) [extracellular space] => Hexadecanoate (n-C16:0) [periplasm] | several | - | WP_063634103.1 | -
Hexadecenoate transport via facilitated irreversible diffusion (extracellular to periplasm) | Hexadecenoate (n-C16:1) [extracellular space] => Hexadecenoate (n-C16:1) [periplasm] | several | - | WP_063634103.1 | -
4-hydroxyphenylacetate transport via diffusion (extracellular to periplasm) | 4-Hydroxyphenylacetate [extracellular space] <=> 4-Hydroxyphenylacetate [periplasm] | several | - | WP_063635817.1 or WP_063635978.1 | -
KDO(2)-lipid IV A transport via vector (periplasm to extracellular) | KDO(2)-lipid IV(A) [periplasm] => KDO(2)-lipid IV(A) [extracellular space] | several | - | - | -
Nitrogen exchange, diffusion (extra-organism to periplasm) | Nitrogen [extracellular space] <=> Nitrogen [periplasm] | several | - | WP_063635287.1 | -
Octadecanoate transport via facilitated irreversible diffusion (extracellular to periplasm) | Octadecanoate (n-C18:0) [extracellular space] => Octadecanoate (n-C18:0) [periplasm] | several | - | WP_063634103.1 | -
Octadecenoate (n-C18:1) transport via facilitated irreversible diffusion (extracellular to periplasm) | Octadecenoate (n-C18:1) [extracellular space] => Octadecenoate (n-C18:1) [periplasm] | several | - | WP_063634103.1 | -
Oxalate:Formate antiporter (extracellular to periplasm) | Oxalate [extracellular space] <=> Oxalate [periplasm] | several | - | WP_063635287.1 | -
Toluene  outer membrane porin transport | Toluene [extracellular space] <=> Toluene [periplasm] | several | - | WP_063635287.1 | -
Tetradecanoate transport via facilitated irreversible diffusion (extracellular to periplasm) | Tetradecanoate (n-C14:0) [extracellular space] => Tetradecanoate (n-C14:0) [periplasm] | several | - | WP_063634103.1 | -
Tetradecenoate transport via facilitated irreversible diffusion (extracellular to periplasm) | Tetradecenoate (n-C14:1) [extracellular space] => Tetradecenoate (n-C14:1) [periplasm] | several | - | WP_063634103.1 | -
Novobiocin transport via diffusion (extracellular to periplasm) | Novobiocin [extracellular space] <=> Novobiocin [periplasm] | several | - | none (spontaneous) | -
Novobiocin transport via TolC system | H+ [periplasm] + Novobiocin [periplasm] => H+ [cytosol] + Novobiocin [extracellular space] | several | - | (WP_063634289.1 and WP_063634702.1 and WP_063635985.1) or (WP_063634289.1 and WP_063635805.1 and WP_063635985.1) or (WP_063634702.1 and WP_063635984.1 and WP_063635985.1) | -
Rifampin transport via diffusion (extracellular to periplasm) | Rifampin [extracellular space] <=> Rifampin [periplasm] | several | - | none (spontaneous) | -
Rifampin transport via TolC system | H+ [periplasm] + Rifampin [periplasm] => H+ [cytosol] + Rifampin [extracellular space] | several | - | (WP_063634289.1 and WP_063634702.1 and WP_063635985.1) or (WP_063634289.1 and WP_063635805.1 and WP_063635985.1) or (WP_063634702.1 and WP_063635984.1 and WP_063635985.1) | -

Genes: WP_063635287.1, WP_063634103.1, WP_063635817.1, WP_063635978.1, WP_063634289.1, WP_063634702.1, WP_063635985.1, WP_063635805.1, WP_063635984.1

Subsystem: Transport, Outer Membrane